Organism: Miscanthus sinensis
Source: MapMan bin assignment (PLAZA 5.0)

Genes assigned to this bin (3):
- Misin16G013200
- Misin17G011600
- Misin17G015700

MapMan bin: RNA processing > RNA modification > pseudouridylation > tRNA pseudouridine synthase (TruB)
Identifier: 16.5.3.2
Parent bin: RNA processing > RNA modification > pseudouridylation
